CTP biosynthesis via de novo pathway in Cytospora schulzeri

Class: Pyrimidine metabolism. Proteins placed by automatic annotation (unreviewed entries).

Sub-pathway: CTP from UDP
Step 2 of 2: CTP synthase (glutamine hydrolyzing) (EC 6.3.4.2). Genes: VMCG_08441 (A0A423VQM6)
  UTP + L-glutamine + ATP + H2O = CTP + L-glutamate + ADP + phosphate + 2 H(+) [RHEA:26426]
